DUMP biosynthesis in Gordonia iterans

Class: Pyrimidine metabolism. Proteins placed by automatic annotation (unreviewed entries).

Sub-pathway: dUMP from dCTP
Step 1 of 1: dCTP deaminase (dUMP-forming) (EC 3.5.4.30). Genes: dcd (C6V83_03095, A0A2S0KCK8)
  dCTP + 2 H2O = dUMP + NH4(+) + diphosphate [RHEA:19205]

Sub-pathway: dUMP from dCTP (dUTP route)
Step 2 of 2: dUTP diphosphatase (EC 3.6.1.23). Genes: dut (C6V83_09760, A0A2S0KKG7)
  dUTP + H2O = dUMP + diphosphate + H(+) [RHEA:10248]
